Organism: Humulus lupulus
Source: PlantRegMap
Method: promoter scan with the factor's binding motif, no further support

Genes with the motif in their promoter (349):
HL.SW.v1.0.G000071, HL.SW.v1.0.G000076, HL.SW.v1.0.G000200, HL.SW.v1.0.G000278, HL.SW.v1.0.G000304, HL.SW.v1.0.G000359, HL.SW.v1.0.G000467, HL.SW.v1.0.G000515, HL.SW.v1.0.G000628, HL.SW.v1.0.G000888, HL.SW.v1.0.G000936, HL.SW.v1.0.G001068, HL.SW.v1.0.G001165, HL.SW.v1.0.G001178, HL.SW.v1.0.G001236, HL.SW.v1.0.G001411, HL.SW.v1.0.G001647, HL.SW.v1.0.G001786, HL.SW.v1.0.G001841, HL.SW.v1.0.G002007, HL.SW.v1.0.G002143, HL.SW.v1.0.G002177, HL.SW.v1.0.G002316, HL.SW.v1.0.G002317, HL.SW.v1.0.G002360,
HL.SW.v1.0.G002664, HL.SW.v1.0.G002943, HL.SW.v1.0.G002956, HL.SW.v1.0.G002972, HL.SW.v1.0.G003044, HL.SW.v1.0.G003058, HL.SW.v1.0.G003195, HL.SW.v1.0.G003273, HL.SW.v1.0.G003310, HL.SW.v1.0.G003313, HL.SW.v1.0.G003857, HL.SW.v1.0.G004150, HL.SW.v1.0.G004356, HL.SW.v1.0.G004449, HL.SW.v1.0.G004457, HL.SW.v1.0.G004708, HL.SW.v1.0.G004741, HL.SW.v1.0.G004873, HL.SW.v1.0.G004969, HL.SW.v1.0.G005055, HL.SW.v1.0.G005063, HL.SW.v1.0.G005207, HL.SW.v1.0.G005283, HL.SW.v1.0.G005462, HL.SW.v1.0.G005601,
HL.SW.v1.0.G005694, HL.SW.v1.0.G005833, HL.SW.v1.0.G006105, HL.SW.v1.0.G006230, HL.SW.v1.0.G006427, HL.SW.v1.0.G006722, HL.SW.v1.0.G006757, HL.SW.v1.0.G007375, HL.SW.v1.0.G007408, HL.SW.v1.0.G007533, HL.SW.v1.0.G007646, HL.SW.v1.0.G007717, HL.SW.v1.0.G007805, HL.SW.v1.0.G007811, HL.SW.v1.0.G007842, HL.SW.v1.0.G008098, HL.SW.v1.0.G008114, HL.SW.v1.0.G008240, HL.SW.v1.0.G008253, HL.SW.v1.0.G008282, HL.SW.v1.0.G008352, HL.SW.v1.0.G008401, HL.SW.v1.0.G008402, HL.SW.v1.0.G008406, HL.SW.v1.0.G008764,
HL.SW.v1.0.G009266, HL.SW.v1.0.G009389, HL.SW.v1.0.G009391, HL.SW.v1.0.G009496, HL.SW.v1.0.G009708, HL.SW.v1.0.G010183, HL.SW.v1.0.G010237, HL.SW.v1.0.G010445, HL.SW.v1.0.G010658, HL.SW.v1.0.G010782, HL.SW.v1.0.G010811, HL.SW.v1.0.G011019, HL.SW.v1.0.G011145, HL.SW.v1.0.G011146, HL.SW.v1.0.G011215, HL.SW.v1.0.G011257, HL.SW.v1.0.G011369, HL.SW.v1.0.G011486, HL.SW.v1.0.G011751, HL.SW.v1.0.G012139, HL.SW.v1.0.G012627, HL.SW.v1.0.G012636, HL.SW.v1.0.G012898, HL.SW.v1.0.G012958, HL.SW.v1.0.G013203,
HL.SW.v1.0.G013251, HL.SW.v1.0.G013308, HL.SW.v1.0.G013441, HL.SW.v1.0.G013469, HL.SW.v1.0.G013642, HL.SW.v1.0.G014004, HL.SW.v1.0.G014137, HL.SW.v1.0.G014163, HL.SW.v1.0.G014319, HL.SW.v1.0.G014532, HL.SW.v1.0.G014594, HL.SW.v1.0.G014653, HL.SW.v1.0.G014885, HL.SW.v1.0.G015031, HL.SW.v1.0.G015413, HL.SW.v1.0.G015470, HL.SW.v1.0.G015892, HL.SW.v1.0.G016025, HL.SW.v1.0.G016249, HL.SW.v1.0.G016343, HL.SW.v1.0.G016344, HL.SW.v1.0.G016495, HL.SW.v1.0.G016545, HL.SW.v1.0.G017111, HL.SW.v1.0.G017120,
HL.SW.v1.0.G017133, HL.SW.v1.0.G017168, HL.SW.v1.0.G017283, HL.SW.v1.0.G017417, HL.SW.v1.0.G017667, HL.SW.v1.0.G017791, HL.SW.v1.0.G017857, HL.SW.v1.0.G017858, HL.SW.v1.0.G017998, HL.SW.v1.0.G018029, HL.SW.v1.0.G018289, HL.SW.v1.0.G018393, HL.SW.v1.0.G018670, HL.SW.v1.0.G019134, HL.SW.v1.0.G019313, HL.SW.v1.0.G019335, HL.SW.v1.0.G019489, HL.SW.v1.0.G019827, HL.SW.v1.0.G019957, HL.SW.v1.0.G020027, HL.SW.v1.0.G020349, HL.SW.v1.0.G020364, HL.SW.v1.0.G020446, HL.SW.v1.0.G020488, HL.SW.v1.0.G020586,
HL.SW.v1.0.G020770, HL.SW.v1.0.G020789, HL.SW.v1.0.G020790, HL.SW.v1.0.G021087, HL.SW.v1.0.G021090, HL.SW.v1.0.G021099, HL.SW.v1.0.G021206, HL.SW.v1.0.G021234, HL.SW.v1.0.G021286, HL.SW.v1.0.G021352, HL.SW.v1.0.G021436, HL.SW.v1.0.G021669, HL.SW.v1.0.G021701, HL.SW.v1.0.G021828, HL.SW.v1.0.G022064, HL.SW.v1.0.G022167, HL.SW.v1.0.G022172, HL.SW.v1.0.G022250, HL.SW.v1.0.G022328, HL.SW.v1.0.G022365, HL.SW.v1.0.G022445, HL.SW.v1.0.G022541, HL.SW.v1.0.G022653, HL.SW.v1.0.G022708, HL.SW.v1.0.G022869,
HL.SW.v1.0.G023074, HL.SW.v1.0.G023079, HL.SW.v1.0.G023296, HL.SW.v1.0.G023307, HL.SW.v1.0.G023323, HL.SW.v1.0.G023720, HL.SW.v1.0.G023843, HL.SW.v1.0.G023937, HL.SW.v1.0.G023938, HL.SW.v1.0.G024329, HL.SW.v1.0.G024337, HL.SW.v1.0.G024424, HL.SW.v1.0.G024628, HL.SW.v1.0.G024915, HL.SW.v1.0.G024953, HL.SW.v1.0.G025236, HL.SW.v1.0.G025663, HL.SW.v1.0.G025750, HL.SW.v1.0.G025767, HL.SW.v1.0.G025861, HL.SW.v1.0.G026110, HL.SW.v1.0.G026145, HL.SW.v1.0.G026183, HL.SW.v1.0.G026262, HL.SW.v1.0.G026268,
HL.SW.v1.0.G026584, HL.SW.v1.0.G026952, HL.SW.v1.0.G026956, HL.SW.v1.0.G027103, HL.SW.v1.0.G027205, HL.SW.v1.0.G027428, HL.SW.v1.0.G027771, HL.SW.v1.0.G027772, HL.SW.v1.0.G027920, HL.SW.v1.0.G027946, HL.SW.v1.0.G028206, HL.SW.v1.0.G028497, HL.SW.v1.0.G028745, HL.SW.v1.0.G028783, HL.SW.v1.0.G028833, HL.SW.v1.0.G028858, HL.SW.v1.0.G028882, HL.SW.v1.0.G028909, HL.SW.v1.0.G029114, HL.SW.v1.0.G029138, HL.SW.v1.0.G029152, HL.SW.v1.0.G029258, HL.SW.v1.0.G029531, HL.SW.v1.0.G029562, HL.SW.v1.0.G029603,
HL.SW.v1.0.G029950, HL.SW.v1.0.G029985, HL.SW.v1.0.G030061, HL.SW.v1.0.G030583, HL.SW.v1.0.G030644, HL.SW.v1.0.G030805, HL.SW.v1.0.G031120, HL.SW.v1.0.G031264, HL.SW.v1.0.G031282, HL.SW.v1.0.G031348, HL.SW.v1.0.G031423, HL.SW.v1.0.G031424, HL.SW.v1.0.G031954, HL.SW.v1.0.G032014, HL.SW.v1.0.G032105, HL.SW.v1.0.G032192, HL.SW.v1.0.G032308, HL.SW.v1.0.G032314, HL.SW.v1.0.G032461, HL.SW.v1.0.G032537, HL.SW.v1.0.G032668, HL.SW.v1.0.G032822, HL.SW.v1.0.G032899, HL.SW.v1.0.G032982, HL.SW.v1.0.G033195,
HL.SW.v1.0.G033290, HL.SW.v1.0.G033450, HL.SW.v1.0.G033510, HL.SW.v1.0.G033532, HL.SW.v1.0.G033533, HL.SW.v1.0.G033582, HL.SW.v1.0.G033589, HL.SW.v1.0.G033674, HL.SW.v1.0.G033893, HL.SW.v1.0.G033947, HL.SW.v1.0.G034014, HL.SW.v1.0.G034273, HL.SW.v1.0.G034310, HL.SW.v1.0.G034561, HL.SW.v1.0.G034783, HL.SW.v1.0.G034844, HL.SW.v1.0.G034905, HL.SW.v1.0.G035170, HL.SW.v1.0.G035248, HL.SW.v1.0.G035332, HL.SW.v1.0.G035343, HL.SW.v1.0.G035397, HL.SW.v1.0.G035506, HL.SW.v1.0.G035599, HL.SW.v1.0.G035752,
HL.SW.v1.0.G035833, HL.SW.v1.0.G035996, HL.SW.v1.0.G036133, HL.SW.v1.0.G036398, HL.SW.v1.0.G036573, HL.SW.v1.0.G037005, HL.SW.v1.0.G037399, HL.SW.v1.0.G037578, HL.SW.v1.0.G037623, HL.SW.v1.0.G037665, HL.SW.v1.0.G037678, HL.SW.v1.0.G037683, HL.SW.v1.0.G037902, HL.SW.v1.0.G037918, HL.SW.v1.0.G038152, HL.SW.v1.0.G038155, HL.SW.v1.0.G038702, HL.SW.v1.0.G038788, HL.SW.v1.0.G038802, HL.SW.v1.0.G039028, HL.SW.v1.0.G039277, HL.SW.v1.0.G039630, HL.SW.v1.0.G040140, HL.SW.v1.0.G040159, HL.SW.v1.0.G040168,
HL.SW.v1.0.G040558, HL.SW.v1.0.G040562, HL.SW.v1.0.G040566, HL.SW.v1.0.G040926, HL.SW.v1.0.G040994, HL.SW.v1.0.G041162, HL.SW.v1.0.G041365, HL.SW.v1.0.G041413, HL.SW.v1.0.G041434, HL.SW.v1.0.G041473, HL.SW.v1.0.G041561, HL.SW.v1.0.G041792, HL.SW.v1.0.G041852, HL.SW.v1.0.G041913, HL.SW.v1.0.G042236, HL.SW.v1.0.G042719, HL.SW.v1.0.G042823, HL.SW.v1.0.G042841, HL.SW.v1.0.G042869, HL.SW.v1.0.G042890, HL.SW.v1.0.G042929, HL.SW.v1.0.G043400, HL.SW.v1.0.G043566, HL.SW.v1.0.G043607, HL.SW.v1.0.G043681,
HL.SW.v1.0.G043730, HL.SW.v1.0.G043795, HL.SW.v1.0.G044131, HL.SW.v1.0.G044166, HL.SW.v1.0.G044178, HL.SW.v1.0.G044487, HL.SW.v1.0.G044488, HL.SW.v1.0.G044589, HL.SW.v1.0.G044648, HL.SW.v1.0.G044739, HL.SW.v1.0.G044791, HL.SW.v1.0.G044792, HL.SW.v1.0.G045147, HL.SW.v1.0.G045163, HL.SW.v1.0.G045206, HL.SW.v1.0.G045461, HL.SW.v1.0.G045570, HL.SW.v1.0.G045776, HL.SW.v1.0.G045955, HL.SW.v1.0.G045983, HL.SW.v1.0.G046032, HL.SW.v1.0.G046403, HL.SW.v1.0.G046436, HL.SW.v1.0.G046455

Regulon: HL.SW.v1.0.G005640 targets
